A KEGG organism pathway
Organism: Protaetiibacter intestinalis (Prokaryotes > Bacteria > Actinomycetota > Protaetiibacter)
Derived from the reference map by orthology, which does not show that the pathway is active here.

Reaction sequence 1
1) Pyruvate + Thiamin diphosphate => 2-(alpha-Hydroxyethyl)thiamine diphosphate. Pyruvate + Thiamin diphosphate <=> 2-(alpha-Hydroxyethyl)thiamine diphosphate + CO2 (R00014, EC 1.2.4.1). Catalysed by pyruvate dehydrogenase E1 component: aceE (D7I47_12365).
2) 2-(alpha-Hydroxyethyl)thiamine diphosphate + Enzyme N6-(lipoyl)lysine <=> [Dihydrolipoyllysine-residue acetyltransferase] S-acetyldihydrolipoyllysine + Thiamin diphosphate (R03270, EC 1.2.4.1). Catalysed by pyruvate dehydrogenase E1 component: aceE.
3) [Dihydrolipoyllysine-residue acetyltransferase] S-acetyldihydrolipoyllysine <=> Acetyl-CoA + Enzyme N6-(dihydrolipoyl)lysine. Acetyl-CoA + Enzyme N6-(dihydrolipoyl)lysine <=> CoA + [Dihydrolipoyllysine-residue acetyltransferase] S-acetyldihydrolipoyllysine (R02569, EC 2.3.1.12). Catalysed by pyruvate dehydrogenase E2 component (dihydrolipoyllysine-residue acetyltransferase): sucB (D7I47_13550).
Alternative to steps 1-3: Pyruvate => Acetyl-CoA. Pyruvate + CoA + NAD+ <=> Acetyl-CoA + CO2 + NADH + H+ (R00209, EC 1.2.1.104). Catalysed by pyruvate dehydrogenase E1 component: aceE; dihydrolipoyl dehydrogenase: lpdA (D7I47_13545); pyruvate dehydrogenase E2 component (dihydrolipoyllysine-residue acetyltransferase): sucB.
4) Enzyme N6-(dihydrolipoyl)lysine <=> Enzyme N6-(lipoyl)lysine. Enzyme N6-(dihydrolipoyl)lysine + NAD+ <=> Enzyme N6-(lipoyl)lysine + NADH + H+ (R07618, EC 1.8.1.4). Catalysed by dihydrolipoyl dehydrogenase: lpdA.

Reaction sequence 2
1) Acetyl-CoA <=> Acetyl phosphate. Acetyl-CoA + Orthophosphate <=> CoA + Acetyl phosphate (R00230, EC 2.3.1.8). Catalysed by phosphate acetyltransferase: D7I47_01305.
2) Acetyl phosphate <=> Acetate. ATP + Acetate <=> ADP + Acetyl phosphate (R00315, EC 2.7.2.1). Catalysed by acetate kinase: D7I47_01310.

Further reactions
Oxaloacetate <=> (S)-Malate. (S)-Malate + NAD+ <=> Oxaloacetate + NADH + H+ (R00342, EC 1.1.1.37). Catalysed by malate dehydrogenase: D7I47_03850.
Phosphoenolpyruvate => Pyruvate. ATP + Pyruvate <=> ADP + Phosphoenolpyruvate (R00200, EC 2.7.1.40). Catalysed by pyruvate kinase: pyk (D7I47_12985).
Acetate <=> Acetyl adenylate. ATP + Acetate <=> Diphosphate + Acetyl adenylate (R00316, EC 6.2.1.1). Catalysed by acetyl-CoA synthetase: acs (D7I47_06470), acs (D7I47_08260).
Acetyl adenylate <=> Acetyl-CoA. Acetyl adenylate + CoA <=> AMP + Acetyl-CoA (R00236, EC 6.2.1.1). Catalysed by acetyl-CoA synthetase: acs.
Acetyl-CoA => Acetoacetyl-CoA. 2 Acetyl-CoA <=> CoA + Acetoacetyl-CoA (R00238, EC 2.3.1.9). Catalysed by acetyl-CoA C-acetyltransferase: D7I47_07090, D7I47_08435.
Acetyl-CoA => (S)-Malate. (S)-Malate + CoA <=> Acetyl-CoA + H2O + Glyoxylate (R00472, EC 2.3.3.9). Catalysed by malate synthase: aceB (D7I47_07170).
Pyruvate => Oxaloacetate. ATP + Pyruvate + HCO3- <=> ADP + Orthophosphate + Oxaloacetate (R00344, EC 6.4.1.1). Catalysed by pyruvate carboxylase: D7I47_13810.
Pyruvate => Acetate. Pyruvate + Ubiquinone + H2O <=> Acetate + Ubiquinol + CO2 (R03145, EC 1.2.5.1). Catalysed by pyruvate dehydrogenase (quinone): D7I47_02440.
Acetyl-CoA => Malonyl-CoA. ATP + Acetyl-CoA + HCO3- <=> ADP + Orthophosphate + Malonyl-CoA (R00742, EC 6.4.1.2). Catalysed by acetyl-CoA/propionyl-CoA/long-chain acyl-CoA carboxylase, biotin carboxylase, biotin carboxyl carrier protein: D7I47_08630.
Acetyl-CoA => alpha-Isopropylmalate. alpha-Isopropylmalate + CoA <=> Acetyl-CoA + 3-Methyl-2-oxobutanoic acid + H2O (R01213, EC 2.3.3.13). Catalysed by 2-isopropylmalate synthase: leuA (D7I47_00345).
Phosphoenolpyruvate => Pyruvate. Nucleoside triphosphate + Pyruvate <=> NDP + Phosphoenolpyruvate (R02320, EC 2.7.1.40). Catalysed by pyruvate kinase: pyk.
Oxaloacetate <=> Phosphoenolpyruvate. GTP + Oxaloacetate <=> GDP + Phosphoenolpyruvate + CO2 (R00431, EC 4.1.1.32). Catalysed by phosphoenolpyruvate carboxykinase (GTP): D7I47_03010.
Oxaloacetate <=> Phosphoenolpyruvate. ITP + Oxaloacetate <=> IDP + Phosphoenolpyruvate + CO2 (R00726, EC 4.1.1.32). Catalysed by phosphoenolpyruvate carboxykinase (GTP): D7I47_03010.
(S)-Malate <=> Fumarate. (S)-Malate <=> Fumarate + H2O (R01082, EC 4.2.1.2). Catalysed by fumarate hydratase, class II: D7I47_09395.
(S)-Malate <=> Oxaloacetate. (S)-Malate + FAD <=> Oxaloacetate + FADH2 (R01257, EC 1.1.5.4). Catalysed by malate dehydrogenase (quinone): mqo (D7I47_08205).
(S)-Lactate => Acetate. (S)-Lactate + Oxygen <=> Acetate + CO2 + H2O (R00319, EC 1.13.12.4). Catalysed by lactate 2-monooxygenase: D7I47_12495.
(S)-Lactate <=> Pyruvate. (S)-Lactate + NAD+ <=> Pyruvate + NADH + H+ (R00703, EC 1.1.1.27). Catalysed by L-lactate dehydrogenase: D7I47_14385.
Acetaldehyde <=> Acetate. Acetaldehyde + NAD+ + H2O <=> Acetate + NADH + H+ (R00710, EC 1.2.1.3). Catalysed by aldehyde dehydrogenase (NAD+): D7I47_10730, D7I47_11830.
Acetaldehyde <=> Acetate. Acetaldehyde + NADP+ + H2O <=> Acetate + NADPH + H+ (R00711, EC 1.2.1.-). Catalysed by aldehyde dehydrogenase: D7I47_12320.
Ethanol <=> Acetaldehyde. Ethanol + NAD+ <=> Acetaldehyde + NADH + H+ (R00754, EC 1.1.1.1). Catalysed by alcohol dehydrogenase, propanol-preferring: adhP (D7I47_10490).

Other genes on the map
D7I47_02995: alpha-hydroxy-acid oxidizing protein [K29125; EC 1.1.5.15]

The pathway described above: Pyruvate metabolism - Protaetiibacter intestinalis
KEGG pathway lyd00620
Class: Metabolism > Carbohydrate metabolism

Modules complete in this genome
Phosphate acetyltransferase-acetate kinase pathway, acetyl-CoA => acetate (M00579)
Pyruvate oxidation, pyruvate => acetyl-CoA (M00307)
